Bicarbonate transporters

Organism: Xenopus tropicalis
Source: Reactome R-XTR-425381; GO: bicarbonate transport (GO:0015701)

Inferred computationally, by protein orthology, from the curated human pathway; names of forms and residue numbers follow that pathway's proteins.

Part of: SLC-mediated transport of inorganic anions

References, PMID: 14722772, 19099540

Steps in order, forming a cycle whose starting point here is arbitrary:

(1) Na+-driven Cl-/HCO3- exchanger transport
Equation: Na+ [extracellular region] + H+ [cytosol] + Cl- [cytosol] + HCO3- [extracellular region] -> Cl- [extracellular region] + HCO3- [cytosol] + H+ [extracellular region] + Na+ [cytosol]
Catalyst: SLC4A8 [plasma membrane], solute:inorganic anion antiporter activity
Where:
  HCO3- = hydrogencarbonate
References, PMID: 10362779, 18319254
Follows, from another pathway: SLC26A1,2 cotransport SO4(2-), anion from extracellular region to cytosol (in Transport and metabolism of PAPS); SLC26A3,6 exchange Cl- for HCO3- (in Inorganic anion exchange by SLC26 transporters)
Next: step 2, step 3, step 4
Leads on, in another pathway, to: SLC26A1,2 cotransport SO4(2-), anion from extracellular region to cytosol (in Transport and metabolism of PAPS); SLC26A3,6 exchange Cl- for HCO3- (in Inorganic anion exchange by SLC26 transporters)

(2) SLC4A5,7,9 cotransport Na+ with 3HCO3-
Equation: 3 HCO3- [cytosol] + Na+ [cytosol] -> Na+ [extracellular region] + 3 HCO3- [extracellular region]
Catalyst: SLC4A5,7,9 [plasma membrane], sodium:bicarbonate symporter activity
Where:
  SLC4A5,7,9 = any of SLC4A5, SLC4A9
References, PMID: 10347222, 10978526, 11788353, 10362779, 11305939
Next: step 1

(3) Cl-/HCO3- exchanger transport
Equation: Cl- [extracellular region] + HCO3- [cytosol] -> Cl- [cytosol] + HCO3- [extracellular region]
Catalyst: SLC4A1,2,3 [plasma membrane], solute:inorganic anion antiporter activity
Where:
  SLC4A1,2,3 = any of SLC4A1, SLC4A2, SLC4A3
References, PMID: 2594752, 3015590, 7530501, 7923606, 7506871, 9312167, 8206915
Next: step 1

(4) SLC4A4 cotransports Na+ with 3HCO3-
Equation: 3 HCO3- [cytosol] + Na+ [cytosol] -> Na+ [extracellular region] + 3 HCO3- [extracellular region]
Catalyst: SLC4A4 [plasma membrane], sodium:bicarbonate symporter activity
Activated by: AHCYL2 [cytosol]
References, PMID: 9235899, 24472682, 9651366, 10545938
Next: step 1

Participating genes (8): ahcyl2, slc4a1, slc4a2, slc4a3, slc4a4, slc4a5, slc4a8, slc4a9